Organism: Escherichia coli S88. Proteins placed by automatic annotation (unreviewed entries).

Member. Genes: entD (ECS88_0621, B7MEZ4)
  apo-[aryl-carrier protein] + CoA = holo-[aryl-carrier protein] + adenosine 3',5'-bisphosphate + H(+) [RHEA:48404]
  apo-[peptidyl-carrier protein] + CoA = holo-[peptidyl-carrier protein] + adenosine 3',5'-bisphosphate + H(+) [RHEA:46228]
Other members. Genes: ybdB (ECS88_0636, B7MF09)

Pathway: enterobactin biosynthesis (siderophore biosynthesis) in Escherichia coli S88.
